(R)-pantothenate biosynthesis in Streptococcus thermophilus LMG 18311

Class: Cofactor biosynthesis. Proteins placed by automatic annotation (unreviewed entries).

Sub-pathway: (R)-pantoate from 3-methyl-2-oxobutanoate
Step 2 of 2: 2-dehydropantoate 2-reductase (EC 1.1.1.169). Genes: panE (stu0092, Q5M6E8)
  (R)-pantoate + NADP(+) = 2-dehydropantoate + NADPH + H(+) [RHEA:16233]
